Fatty acid beta-oxidation in Pontivivens ytuae

Class: Lipid metabolism. Proteins placed by automatic annotation (unreviewed entries).

Member: 3-hydroxyacyl-CoA dehydrogenase (EC 1.1.1.35). Genes: I0K15_00905 (A0A7S9LSD7), I0K15_11330 (A0A7S9QBK4)
  a (3S)-3-hydroxyacyl-CoA + NAD(+) = a 3-oxoacyl-CoA + NADH + H(+) [RHEA:22432]
Other members. Genes: I0K15_05985 (A0A7S9LUA0)
